A KEGG organism pathway
Organism: Peredibacter starrii (Prokaryotes > Bacteria > Bdellovibrionota > Peredibacter)
Projected from a reference pathway through KEGG orthologs, so not all of it need apply to this organism.

Reaction sequence 1:
Step 1: 3-Phospho-D-glycerate => 3-Phosphonooxypyruvate. 3-Phospho-D-glycerate + NAD+ <=> 3-Phosphonooxypyruvate + NADH + H+ (R01513, EC 1.1.1.95). Catalysed by D-3-phosphoglycerate dehydrogenase / 2-oxoglutarate reductase: serA (SOO65_08570).
Step 2: 3-Phosphonooxypyruvate => O-Phospho-L-serine. O-Phospho-L-serine + 2-Oxoglutarate <=> 3-Phosphonooxypyruvate + L-Glutamate (R04173, EC 2.6.1.52). Catalysed by phosphoserine aminotransferase: SOO65_06555.
Step 3: O-Phospho-L-serine => L-Serine. O-Phospho-L-serine + H2O <=> L-Serine + Orthophosphate (R00582, EC 3.1.3.3). Catalysed by phosphoserine phosphatase: serB (SOO65_14550).

Reaction sequence 2 (genes listed for only part of it):
Step 1: Glycine => L-Serine. 5,10-Methylenetetrahydrofolate + Glycine + H2O <=> Tetrahydrofolate + L-Serine (R00945, EC 2.1.2.1). Catalysed by glycine hydroxymethyltransferase: glyA (SOO65_05075).
Step 2: L-Serine => Hydroxypyruvate. Reaction R00588. No gene is listed for this step.
Step 3: Hydroxypyruvate => D-Glycerate. Reaction R01388. No gene is listed for this step.
Step 4: D-Glycerate => 2-Phospho-D-glycerate. D-Glycerate + ATP <=> 2-Phospho-D-glycerate + ADP (R08572, EC 2.7.1.165). Catalysed by glycerate 2-kinase: SOO65_07855.
Step 5: 2-Phospho-D-glycerate <=> Phosphoenolpyruvate. 2-Phospho-D-glycerate <=> Phosphoenolpyruvate + H2O (R00658, EC 4.2.1.11). Catalysed by enolase 1/2/3: eno (SOO65_06215).
Step 6: Phosphoenolpyruvate => Oxaloacetate. Orthophosphate + Oxaloacetate <=> H2O + Phosphoenolpyruvate + CO2 (R00345, EC 4.1.1.31). Catalysed by phosphoenolpyruvate carboxylase: SOO65_01650.
Step 7: Oxaloacetate => (S)-Malate. (S)-Malate + NAD+ <=> Oxaloacetate + NADH + H+ (R00342, EC 1.1.1.37). Catalysed by malate dehydrogenase: SOO65_06500.
Step 8: (S)-Malate => L-Malyl-CoA. Reaction R01256. No gene is listed for this step.
Step 9: L-Malyl-CoA => Glyoxylate. Reaction R00473. No gene is listed for this step.
Step 10: Glyoxylate => Glycine. Reaction R00588. No gene is listed for this step.

Reaction sequence 3 (genes listed for only part of it):
Step 1: D-Ribulose 5-phosphate + Formaldehyde => D-arabino-Hex-3-ulose 6-phosphate. Reaction R05338. No gene is listed for this step.
Step 2: D-arabino-Hex-3-ulose 6-phosphate => D-Fructose 6-phosphate. Reaction R05339. No gene is listed for this step.
Step 3: D-Fructose 6-phosphate => D-Fructose 1,6-bisphosphate. ATP + D-Fructose 6-phosphate <=> ADP + D-Fructose 1,6-bisphosphate (R00756, EC 2.7.1.11). Catalysed by 6-phosphofructokinase 1: pfkA (SOO65_20100).
Step 4: D-Fructose 1,6-bisphosphate <=> D-Glyceraldehyde 3-phosphate. D-Fructose 1,6-bisphosphate <=> Glycerone phosphate + D-Glyceraldehyde 3-phosphate (R01068, EC 4.1.2.13). Catalysed by fructose-bisphosphate aldolase, class II: fbaA (SOO65_13395).

Further reactions:
Acetate <=> Acetyl-CoA. ATP + Acetate + CoA <=> AMP + Diphosphate + Acetyl-CoA (R00235, EC 6.2.1.1). Catalysed by acetyl-CoA synthetase: SOO65_12500, acs (SOO65_17535).
(2R)-3-Sulfolactate => 3-Sulfopyruvate. (2R)-3-Sulfolactate + NAD+ <=> 3-Sulfopyruvate + NADH + H+ (R07136, EC 1.1.1.37). Catalysed by malate dehydrogenase: SOO65_06500.
L-Serine => 5,10-Methylenetetrahydromethanopterin. L-Serine + 5,6,7,8-Tetrahydromethanopterin <=> 5,10-Methylenetetrahydromethanopterin + Glycine + H2O (R09099, EC 2.1.2.1). Catalysed by glycine hydroxymethyltransferase: glyA.
2-Phospho-D-glycerate <=> 3-Phospho-D-glycerate (R01518, EC 5.4.2.12). Catalysed by 2,3-bisphosphoglycerate-independent phosphoglycerate mutase: gpmI (SOO65_20095).
Pyruvate => Phosphoenolpyruvate. ATP + Pyruvate + H2O <=> AMP + Phosphoenolpyruvate + Orthophosphate (R00199, EC 2.7.9.2). Catalysed by pyruvate, water dikinase: SOO65_02915, SOO65_20025, SOO65_20065.
S-(Hydroxymethyl)glutathione => S-Formylglutathione. S-(Hydroxymethyl)glutathione + NAD+ <=> S-Formylglutathione + NADH + H+ (R06983, EC 1.1.1.284). Catalysed by S-(hydroxymethyl)glutathione dehydrogenase / alcohol dehydrogenase: SOO65_11130, SOO65_12455.
S-Formylglutathione => Formate. S-Formylglutathione + H2O <=> Formate + Glutathione (R00527, EC 3.1.2.12). Catalysed by S-formylglutathione hydrolase: fghA (SOO65_12450).

The pathway described above: Methane metabolism - Peredibacter starrii
KEGG pathway psti00680
Class: Metabolism > Energy metabolism

Methane is metabolized principally by methanotrophs and methanogens in the global carbon cycle. Methanotrophs consume methane as the only source of carbon, while methanogens produce methane as a metabolic byproduct. Methylotrophs, which are microorganisms that can obtain energy for growth by oxidizing one-carbon compounds, such as methanol and methane, are situated between methanotrophs and methanogens. Methanogens can obtain energy for growth by converting a limited number of substrates to methane under anaerobic conditions. Three types of methanogenic pathways are known: CO2 to methane, methanol to methane, and acetate to methane. Methanogens use 2-mercaptoethanesulfonate (CoM; coenzyme M) as the terminal methyl carrier in methanogenesis and have four enzymes for CoM biosynthesis. Coenzyme B-Coenzyme M heterodisulfide reductase (Hdr), requiring for the final reaction steps of methanogenic pathway, is divided into two types: cytoplasmic HdrABC in most methanogens and membrane-bound HdrED in Methanosarcina species. In methanotrophs and methyltrophs methane is oxidized to form formaldehyde, which is at the diverging point for further oxidation to CO2 for energy source and assimilation for biosynthesis. There are three pathways that convert formaldehyde to C2 or C3 compounds: serine pathway, ribulose monophosphate pathway, and xylulose monophosphate pathway. The first two pathways are found in prokaryotes and the third is found in yeast. As a special case of methylotrophs, various amines can be used as carbon sources in trimethylamine metabolism.

Modules complete in this genome:
Serine biosynthesis, glycerate-3P => serine (M00020)
